Organism: Desulfopila aestuarii DSM 18488. Proteins placed by automatic annotation (unreviewed entries).

Sub-pathway: glycine from L-serine
Step 1 of 1: glycine hydroxymethyltransferase (EC 2.1.2.1). Genes: glyA (SAMN02745220_02550, A0A1M7Y8N9)
  (6R)-5,10-methylene-5,6,7,8-tetrahydrofolate + glycine + H2O = (6S)-5,6,7,8-tetrahydrofolate + L-serine [RHEA:15481]

Pathway: glycine biosynthesis (amino-acid biosynthesis) in Desulfopila aestuarii DSM 18488.
